Protein translocation > chloroplast > thylakoid membrane SRP insertion system > TIC-to-SRP handover factor (LTD)
Oryza brachyantha, MapMan bin assignment (PLAZA 5.0)

Identifier: 23.1.7.1
Parent bin: Protein translocation > chloroplast > thylakoid membrane SRP insertion system

Genes assigned to this bin (1):
- OB07G22250
